A KEGG organism pathway
Organism: Elizabethkingia miricola (Prokaryotes > Bacteria > Bacteroidota > Elizabethkingia)
The steps and any description are KEGG's general ones. This genome's genes are matched to them by orthology.

## Reactions
  Malonyl-CoA + Acyl-carrier protein => Malonyl-[acyl-carrier protein]. Malonyl-CoA + Acyl-carrier protein <=> CoA + Malonyl-[acyl-carrier protein] (R01626, EC 2.3.1.39). Catalysed by [acyl-carrier-protein] S-malonyltransferase: fabD (VO54_02924).

## Other genes on the map
  acpP (VO54_02256): Acyl carrier protein [K02078]
  desA1 (VO54_00092): Putative acyl-(acyl-carrier-protein) desaturase desA1 [K03921; EC 1.14.19.2, 1.14.19.11, 1.14.19.26]

Name of this pathway: Mycolic acid biosynthesis - Elizabethkingia miricola
KEGG pathway elb00074
Class: Metabolism > Lipid metabolism

Mycolic acids are alpha-alkyl, beta-hydroxy long-chain fatty acids, which are essential components of the cell walls of mycobacteria and related bacteria such as Nocardia and Rhodococcus. The structures of mycolic acids are composed of a meromycolic chain and an alpha-branch. Functional groups and carbon chain lengths vary depending on the genus, species and strain levels of bacteria. Corynebacteria also synthesize mycolic acids, called corynomycolic acids, which are shorter and less modified than mycobacterial mycolic acids. In mycobacteria, the biosynthetic pathway starts with de novo synthesis and elongation of fatty acids by FAS I and FAS II, respectively. FAS II products undergo further elongation, desaturation and modification to produce meromycolic acids, while carboxylation of very-long-chain acyl-CoA further elongated by FAS I yields carboxyacyl-CoA (alpha-branch). Mycolic beta-ketoester formed by condensation of the activated meromycolic chain and the carboxylated acyl chain, upon reduction, leads to the mature mycolate, TMM (trehalose monomycolate). Mycolyltransferase (Ag85) then catalyzes the transfer of a mycolate from TMM to the cell wall arabinogalactan and to other TMMs to form mAGP and TDM (trehalose dimycolate), respectively.
